Receptor: HCRTR2
Organism: Canis lupus familiaris
Protein name: Orexin receptor type 2

Ligands in cell-cell communication lists:
HCRT (Hypocretin neuropeptide precursor): listed by ConnectomeDB2025; inferred from the human pair; PMID 12208495, 12702704, 18599270, 9491897